Carbon fixation pathways in prokaryotes - Akkermansia glycaniphila
KEGG pathway agl00720
Organism: Akkermansia glycaniphila (Prokaryotes > Bacteria > Verrucomicrobiota > Akkermansia)
Derived from the reference map by orthology, which does not show that the pathway is active here.
Class: Metabolism > Energy metabolism

Carbon fixation is an important pathway for autotrophs living in various environments. Plants and cyanobacteria fix CO2 as organic compounds using solar energy mainly by the reductive pentose phosphate cycle (also called Calvin cycle, Calvin-Benson cycle, or Calvin-Benson-Bassham cycle). There are, at least, five additional carbon fixation pathways known to exist in autotrophic bacteria and archaea, which differ in reducing compounds, energy source, and oxygen sensitivity of enzymes. (i) The reductive citric acid cycle (Arnon-Buchanan cycle) is found in microaerophiles and anaerobes, such as green sulfur bacteria. In one complete turn of this cycle, four molecules of CO2 are fixed by the enzymes that are sensitive to oxygen, resulting in the production of one molecule of oxaloacetate, which is itself an intermediate of the cycle. (ii) The reductive acetyl-CoA pathway (Wood-Ljungdahl pathway) is found in strictly anaerobic bacteria and archaea (Proteobacteria, Planctomycetes, Spirochaetes, and Euryarchaeota), some of which are methane-forming. A bifunctional enzyme, carbon monoxide dehydrogenase/acetyl-CoA synthase, catalyzes the reactions from CO2 to CO and from CO2 to a methyl group, and then to generate acetyl-CoA. (iii) The 3-hydroxypropionate bicycle is found in some green non-sulphur bacteria of the family Chloroflexaceae. In one complete turn of this bicycle, three molecules of bicarbonate are converted into one molecule of pyruvate. In addition, this bicycle provides the secondary benefit of useful intermediates for biosynthesis: acetyl-CoA, glyoxylate, and succinyl-CoA. (iv) The hydroxypropionate-hydroxybutyrate cycle is found in aerobic Crenarchaeota, Acidianus, Metallosphaera, and Sulfolobales. Some of the intermediates and the carboxylation reactions are the same as in the 3-hydroxypropionate bicycle. One complete turn of this cycle generates two molecules of acetyl-CoA, one of which is reutilized in the the cycle and the other is removed for cell material biosynthesis. (v) The dicarboxylate-hydroxybutyrate cycle was named after its intermediates: succinate (a kind of dicarboxylate) and hydroxybutyrate. This cycle has been found only in Ignicoccus hospitals, a strictly anaerobic hyperthermophilic archaea. Recent genome study suggests that this cycle may exist in Desulfurococcales (to which Ignicoccus belongs) and Thermoproteales (a taxon close to the origin of archaea). The first half of the cycle, from acetyl-CoA to succinate-CoA, corresponds to the reductive citric acid cycle and the latter half of the cycle, from succinate-CoA to two molecules of acetyl-CoA, corresponds to the hydroxypropionate-hydroxybutyrate cycle.

## Reductive citrate cycle (Arnon-Buchanan cycle) (module M00173, partly present)
1. Acetyl-CoA => Pyruvate. 2 Reduced ferredoxin + Acetyl-CoA + CO2 + 2 H+ <=> 2 Oxidized ferredoxin + Pyruvate + CoA (R01196, EC 1.2.7.1). Catalysed by pyruvate-ferredoxin/flavodoxin oxidoreductase: PYTT_1344. Alternatively: Pyruvate + CoA + Oxidized flavodoxin <=> Acetyl-CoA + CO2 + Reduced flavodoxin (R10866, EC 1.2.8.1). Catalysed by pyruvate-ferredoxin/flavodoxin oxidoreductase: PYTT_1344.
2. Pyruvate => Phosphoenolpyruvate. ATP + Pyruvate + Orthophosphate <=> AMP + Phosphoenolpyruvate + Diphosphate (R00206, EC 2.7.9.1). Catalysed by pyruvate, orthophosphate dikinase: PYTT_1965.
3. Phosphoenolpyruvate => Oxaloacetate. Reaction R00345. No gene is listed for this step.
4. Oxaloacetate => (S)-Malate. (S)-Malate + NAD+ <=> Oxaloacetate + NADH + H+ (R00342, EC 1.1.1.37). Catalysed by malate dehydrogenase: PYTT_0984.
5. (S)-Malate <=> Fumarate. (S)-Malate <=> Fumarate + H2O (R01082, EC 4.2.1.2). Catalysed by fumarate hydratase, class I: PYTT_0279.
6. Fumarate <=> Succinate. Quinone + Succinate <=> Hydroquinone + Fumarate (R02164, EC 1.3.5.1). Catalysed by succinate dehydrogenase flavoprotein subunit: PYTT_0859; succinate dehydrogenase iron-sulfur subunit: PYTT_0860; succinate dehydrogenase cytochrome b subunit: PYTT_0858.
7. Succinate => Succinyl-CoA. ATP + Succinate + CoA <=> ADP + Orthophosphate + Succinyl-CoA (R00405, EC 6.2.1.5). Catalysed by succinyl-CoA synthetase alpha subunit: PYTT_0797; succinyl-CoA synthetase beta subunit: PYTT_0798.
8. Succinyl-CoA => 2-Oxoglutarate. Reaction R01197. No gene is listed for this step.
9. 2-Oxoglutarate => Isocitrate. Isocitrate + NADP+ <=> 2-Oxoglutarate + CO2 + NADPH + H+ (R00267, EC 1.1.1.42). Catalysed by isocitrate dehydrogenase: PYTT_2541.
10. Isocitrate => cis-Aconitate. Isocitrate <=> cis-Aconitate + H2O (R01900, EC 4.2.1.3). Catalysed by aconitate hydratase: PYTT_1197.
11. cis-Aconitate => Citrate. Citrate <=> cis-Aconitate + H2O (R01325, EC 4.2.1.3). Catalysed by aconitate hydratase: PYTT_1197.
12. Citrate => (3S)-Citryl-CoA. Reaction R01322. No gene is listed for this step.
13. (3S)-Citryl-CoA => Oxaloacetate + Acetyl-CoA. Reaction R00354. No gene is listed for this step.

## Further reactions
  (S)-Methylmalonyl-CoA => (R)-Methylmalonyl-CoA. (R)-Methylmalonyl-CoA <=> (S)-Methylmalonyl-CoA (R02765, EC 5.1.99.1). Catalysed by methylmalonyl-CoA/ethylmalonyl-CoA epimerase: PYTT_0606.
  (R)-Methylmalonyl-CoA <=> Succinyl-CoA (R00833, EC 5.4.99.2). Catalysed by methylmalonyl-CoA mutase: PYTT_1455, PYTT_1456.
  Formate + Tetrahydrofolate => 10-Formyltetrahydrofolate. Tetrahydrofolate + Formate + ATP <=> ADP + Orthophosphate + 10-Formyltetrahydrofolate (R00943, EC 6.3.4.3). Catalysed by formate--tetrahydrofolate ligase: PYTT_0589.
  10-Formyltetrahydrofolate => 5,10-Methenyltetrahydrofolate. 5,10-Methenyltetrahydrofolate + H2O <=> 10-Formyltetrahydrofolate + H+ (R01655, EC 3.5.4.9). Catalysed by methylenetetrahydrofolate dehydrogenase (NADP+) / methenyltetrahydrofolate cyclohydrolase: PYTT_0792.
  5,10-Methenyltetrahydrofolate => 5,10-Methylenetetrahydrofolate. 5,10-Methylenetetrahydrofolate + NADP+ <=> 5,10-Methenyltetrahydrofolate + NADPH (R01220, EC 1.5.1.5). Catalysed by methylenetetrahydrofolate dehydrogenase (NADP+) / methenyltetrahydrofolate cyclohydrolase: PYTT_0792.
  5,10-Methylenetetrahydrofolate => 5-Methyltetrahydrofolate. 5-Methyltetrahydrofolate + NAD+ <=> 5,10-Methylenetetrahydrofolate + NADH + H+ (R07168, EC 1.5.1.54). Catalysed by methylenetetrahydrofolate reductase (NADH): PYTT_2583.
  Acetyl-CoA <=> Acetyl phosphate. Acetyl-CoA + Orthophosphate <=> CoA + Acetyl phosphate (R00230, EC 2.3.1.8). Catalysed by phosphate acetyltransferase: PYTT_1198.
